EMBL GEMs Rubinisphaera brasiliensis DSM 5305: Exchange and demand reactions
Organism: Rubinisphaera brasiliensis DSM 5305
109 reactions.

Boundary reactions, extracellular space, both ways: H2O; 2-Dehydro-D-gluconate; H+; 2-Phosphoglycolate; 3,4-Dihydroxybenzoate; 3 Hydroxyphenylacetic acid; Chloride; 5-Dehydro-D-gluconate; Acetaldehyde; Choline; N-Acetylneuraminate; Phosphate; Ammonium; L-Malate; D-Alanyl-D-alanine; D-Alanine; L-Arginine; Maltose; N-Acetyl-D-glucosamine(anhydrous)N-Acetylmuramic acid; D Arabinose; Fe3+; L-Aspartate; L-Phenylalanine; Potassium; L-Proline; Butanesulfonate; Calcium; Choline sulfate; Citrate; L-Citrulline; Magnesium; Mn2+; Co2+; Zinc; CO2; Cu2+; O2; L-Glutamate; 2-Dehydro-3-deoxy-D-gluconate; D-Lactate; Dimethyl sulfide; Dimethyl sulfoxide; D-Serine; Outer Membrane Cytochrome c type oxidized (low potential); Outer Membrane Cytochrome c type reduced 1(low potential); D-Galacturonate; Ethanolamine; Fe2+; Enterochelin; Fe-enterobactin; D-Fructose; D-Glucose 1-phosphate; Alpha-D-Galactose 1-phosphate; L-Galactonate; D-Galactarate; Reduced glutathione; D-Gluconate; D-Glucuronate; D-Glutamate; Glycerol 3-phosphate; Glycine betaine; 4-Amino-4-deoxy-L-arabinose modified core oligosaccharide lipid A (G. metallireducens, variant 1); 4-Amino-4-deoxy-L-arabinose modified core oligosaccharide lipid A (G. metallireducens, variant 2); Oxidized glutathione; Hydrogen peroxide; Hydrogen sulfide; Protoheme; Hexanesulfonate; 4-Hydroxyphenylacetate; Taurine; Indole 3 acetaldehyde; Myo-Inositol; KDO(2)-lipid IV(A); Lactose; KDO(2)-lipid (A); L-Lactate; D-Mannose 1-phosphate; Two linked disacharide pentapeptide murein units (uncrosslinked, middle of chain); Two disacharide linked murein units, pentapeptide crosslinked tetrapeptide (A2pm->D-ala) (middle of chain); Three disacharide linked murein units (pentapeptide crosslinked tetrapeptide (A2pm->D-ala) tetrapeptide corsslinked tetrapeptide (A2pm->D-ala)) (middle of chain); Two disacharide linked murein units, tetrapeptide corsslinked tetrapeptide (A2pm->D-ala) (middle of chain); Three disacharide linked murein units (tetrapeptide crosslinked tetrapeptide (A2pm->D-ala) & tetrapeptide corsslinked tetrapeptide (A2pm->D-ala)) (middle of chain); Two linked disacharide pentapeptide and tetrapeptide murein units (uncrosslinked, middle of chain); Two linked disacharide tetrapeptide murein units (uncrosslinked, middle of chain); Two linked disacharide tetrapeptide and tripeptide murein units (uncrosslinked, middle of chain); Two linked disacharide pentapeptide and tripeptide murein units (uncrosslinked, middle of chain); Molybdate; Undecaprenyl-diphospho-N-acetylmuramoyl-(N-acetylglucosamine)-L-ala-D-glu-meso-2,6-diaminopimeloyl-D-ala-D-ala; Undecaprenyl diphosphate; Methanesulfonate; Nitrite; Nitric oxide; Undecaprenyl diphosphate galactose-rhamnose-mannose-abequose-acetyl; Phenylacetic acid; (R)-Pantothenate; Sulfate; L-Tyrosine; Spermidine; L-Rhamnose; Salmochelin-S4-Fe-III; Salmochelin-S4; D-Sorbitol; Sulfite; Undecaprenyl phosphate; D-Xylose.

Boundary reactions, cytosol, leaves the system: 2-Octaprenyl-6-hydroxyphenol; P-Cresol; 5'-deoxyribose; Bis-molybdopterin guanine dinucleotide.